Organism: Calamus simplicifolius
Source: MapMan bin assignment (PLAZA 5.0)

Genes assigned to this bin (15):
CALSI_Maker00004515, CALSI_Maker00000790, CALSI_Maker00021244, CALSI_Maker00035383, CALSI_Maker00043262, CALSI_Maker00033445, CALSI_Maker00016937, CALSI_Maker00010279, CALSI_Maker00042590, CALSI_Maker00016737, CALSI_Maker00007110, CALSI_Maker00047284, CALSI_Maker00011992, CALSI_Maker00033351, CALSI_Maker00008449

MapMan bin: Phytohormone action > abscisic acid > perception and signalling > receptor activities > cytoplasm-localized receptor complex > receptor component PYL/RCAR
Identifier: 11.1.2.1.1.1
Parent bin: Phytohormone action > abscisic acid > perception and signalling > receptor activities > cytoplasm-localized receptor complex
